Isopentenyl diphosphate biosynthesis via DXP pathway in Photobacterium sanctipauli

Class: Isoprenoid biosynthesis. Proteins placed by automatic annotation (unreviewed entries).

Sub-pathway: isopentenyl diphosphate from 1-deoxy-D-xylulose 5-phosphate
Step 1 of 6: 1-deoxy-D-xylulose-5-phosphate reductoisomerase (EC 1.1.1.267). Genes: dxr (C9I98_23085, A0A2T3NDX8)
  2-C-methyl-D-erythritol 4-phosphate + NADP(+) = 1-deoxy-D-xylulose 5-phosphate + NADPH + H(+) [RHEA:13717]
Step 2 of 6: 2-C-methyl-D-erythritol 4-phosphate cytidylyltransferase (EC 2.7.7.60). Genes: ispD (C9I98_16325, A0A2T3NQV6)
  2-C-methyl-D-erythritol 4-phosphate + CTP + H(+) = 4-CDP-2-C-methyl-D-erythritol + diphosphate [RHEA:13429]
Step 3 of 6: 4-(cytidine 5'-diphospho)-2-C-methyl-D-erythritol kinase (EC 2.7.1.148). Genes: ispE (C9I98_22320, A0A2T3NGR1)
  4-CDP-2-C-methyl-D-erythritol + ATP = 4-CDP-2-C-methyl-D-erythritol 2-phosphate + ADP + H(+) [RHEA:18437]
Step 4 of 6: 2-C-methyl-D-erythritol 2,4-cyclodiphosphate synthase (EC 4.6.1.12). Genes: ispF (C9I98_16330, A0A2T3NQU7)
  4-CDP-2-C-methyl-D-erythritol 2-phosphate = 2-C-methyl-D-erythritol 2,4-cyclic diphosphate + CMP [RHEA:23864]
Step 5 of 6: (E)-4-hydroxy-3-methylbut-2-enyl-diphosphate synthase (flavodoxin) (EC 1.17.7.3). Genes: ispG (C9I98_12220, A0A2T3NTT9)
  (2E)-4-hydroxy-3-methylbut-2-enyl diphosphate + oxidized [flavodoxin] + H2O + 2 H(+) = 2-C-methyl-D-erythritol 2,4-cyclic diphosphate + reduced [flavodoxin] [RHEA:43604]
Step 6 of 6: 4-hydroxy-3-methylbut-2-enyl diphosphate reductase (EC 1.17.7.4). Genes: ispH (C9I98_14040, A0A2T3NRW9)
  isopentenyl diphosphate + 2 oxidized [2Fe-2S]-[ferredoxin] + H2O = (2E)-4-hydroxy-3-methylbut-2-enyl diphosphate + 2 reduced [2Fe-2S]-[ferredoxin] + 2 H(+) [RHEA:24488]
  dimethylallyl diphosphate + 2 oxidized [2Fe-2S]-[ferredoxin] + H2O = (2E)-4-hydroxy-3-methylbut-2-enyl diphosphate + 2 reduced [2Fe-2S]-[ferredoxin] + 2 H(+) [RHEA:24825]
